A KEGG organism pathway
Organism: Chryseobacterium scophthalmum (Prokaryotes > Bacteria > Bacteroidota > Chryseobacterium)
Genes are placed on KEGG's reference pathway by orthology. The organism may not use every step.
Only part of this genome's gene assignments is listed here.

## Reactions
  L-Asparagine => L-Aspartate. L-Asparagine + H2O <=> L-Aspartate + Ammonia (R00485, EC 3.5.1.1). Catalysed by L-asparaginase: ACLB9Y_13380; L-asparaginase / beta-aspartyl-peptidase: ACLB9Y_06205.
  3-Cyano-L-alanine => gamma-Glutamyl-beta-cyanoalanine. 3-Cyano-L-alanine + L-Glutamate <=> gamma-Glutamyl-beta-cyanoalanine + H2O (R03970, EC 2.3.2.2). Catalysed by gamma-glutamyltranspeptidase / glutathione hydrolase: ggt (ACLB9Y_05555).
  3-Aminopropiononitrile => gamma-Glutamyl-beta-aminopropiononitrile. 3-Aminopropiononitrile + L-Glutamate <=> gamma-Glutamyl-beta-aminopropiononitrile + H2O (R03971, EC 2.3.2.2). Catalysed by gamma-glutamyltranspeptidase / glutathione hydrolase: ggt.
  Dhurrin => (S)-4-Hydroxymandelonitrile. Dhurrin + H2O <=> (S)-4-Hydroxymandelonitrile + beta-D-Glucose (R10035, EC 3.2.1.21). Catalysed by beta-glucosidase: ACLB9Y_04465, bglX (ACLB9Y_05320), ACLB9Y_08145, ACLB9Y_10390.
  Glycine <=> L-Serine. 5,10-Methylenetetrahydrofolate + Glycine + H2O <=> Tetrahydrofolate + L-Serine (R00945, EC 2.1.2.1). Catalysed by glycine hydroxymethyltransferase: glyA (ACLB9Y_03465).
  Prunasin => Mandelonitrile. Prunasin + H2O <=> Mandelonitrile + D-Glucose (R02558, EC 3.2.1.21). Catalysed by beta-glucosidase: ACLB9Y_04465, bglX, ACLB9Y_08145, ACLB9Y_10390.
  Amygdalin => Prunasin. Prunasin + D-Glucose <=> Amygdalin + H2O (R02985, EC 3.2.1.21). Catalysed by beta-glucosidase: ACLB9Y_04465, bglX, ACLB9Y_08145, ACLB9Y_10390.
  Lotaustralin => (2R)-2-Hydroxy-2-methylbutanenitrile. Lotaustralin + H2O <=> (2R)-2-Hydroxy-2-methylbutanenitrile + beta-D-Glucose (R10039, EC 3.2.1.21). Catalysed by beta-glucosidase: ACLB9Y_04465, bglX, ACLB9Y_08145, ACLB9Y_10390.
  Linamarin => Acetone cyanohydrin. Linamarin + H2O <=> Acetone cyanohydrin + beta-D-Glucose (R10040, EC 3.2.1.21). Catalysed by beta-glucosidase: ACLB9Y_04465, bglX, ACLB9Y_08145, ACLB9Y_10390.

The pathway described above: Cyanoamino acid metabolism - Chryseobacterium scophthalmum
KEGG pathway csco00460
Class: Metabolism > Metabolism of other amino acids
